DNA replication in Alteribacillus persepolensis

Class: Genetic information processing. Proteins placed by automatic annotation (unreviewed entries).

Member: ribonucleoside-diphosphate reductase (EC 1.17.4.1). Genes: SAMN05192534_10386 (A0A1G8AZR2), SAMN05192534_10387 (A0A1G8B1B3)
  a 2'-deoxyribonucleoside 5'-diphosphate + [thioredoxin]-disulfide + H2O = a ribonucleoside 5'-diphosphate + [thioredoxin]-dithiol [RHEA:23252]
